Organism: Beta vulgaris subsp. vulgaris
Source: MapMan bin assignment (MapMan store resource 534)

Genes assigned to this bin (1):
- bv8_187790_nfjh

MapMan bin: RNA processing > mRNA silencing > miRNA pathway > miRNA biogenesis > methyltransferase (HEN1)
Identifier: 16.5.2.1.8
Parent bin: RNA processing > mRNA silencing > miRNA pathway > miRNA biogenesis
